# RNA processing > organelle machinery > RNA modification > C-to-U RNA editing > PPR-type RNA editing factor activities > RNA editing factor (MEF19)

Organism: Tripterygium wilfordii
Source: MapMan bin assignment (PLAZA 5.0)

Genes assigned to this bin (1):
- TWI56G1071

Identifier: 16.11.3.3.4.14
Parent bin: RNA processing > organelle machinery > RNA modification > C-to-U RNA editing > PPR-type RNA editing factor activities
